DNA damage response > mismatch repair (MMR) > MLH1-PMS1 heterodimer
Citrus clementina, MapMan bin assignment (PLAZA 5.0)

Identifier: 14.7.2
Parent bin: DNA damage response > mismatch repair (MMR)
Child terms with annotated genes: DNA damage response > mismatch repair (MMR) > MLH1-PMS1 heterodimer > component MLH1 (1); DNA damage response > mismatch repair (MMR) > MLH1-PMS1 heterodimer > component PMS1 (1)

DNA damage response > mismatch repair (MMR) > MLH1-PMS1 heterodimer > component MLH1 (1):
- LOC18048759 (DNA mismatch repair protein MLH1)

DNA damage response > mismatch repair (MMR) > MLH1-PMS1 heterodimer > component PMS1 (1):
LOC18048615
